Organism: Smittium megazygosporum. Proteins placed by automatic annotation (unreviewed entries).

Sub-pathway: L-alanine and anthranilate from L-kynurenine
Step 1 of 1: kynureninase (EC 3.7.1.3). Genes: BNA5 (BB560_000612, A0A2T9ZJS1)
  L-kynurenine + H2O = anthranilate + L-alanine + H(+) [RHEA:16813]
  3-hydroxy-L-kynurenine + H2O = 3-hydroxyanthranilate + L-alanine + H(+) [RHEA:25143]
Step 1 of 1: kynureninase (EC 3.7.1.3). Genes: BNA5 (BB560_000610, A0A2T9ZJV4)
  3-hydroxy-L-kynurenine + H2O = 3-hydroxyanthranilate + L-alanine + H(+) [RHEA:25143]
  L-kynurenine + H2O = anthranilate + L-alanine + H(+) [RHEA:16813]

Pathway: L-kynurenine degradation (amino-acid degradation) in Smittium megazygosporum.
